Organism: Rattus norvegicus (translated from human by orthology)
Evidence: text mining, prediction, high-throughput screens or automatic expansion of pathway diagrams; not curated as such by hand

Text-mined or predicted regulation:
Transcription factors without a cited paper, each regulates transcription of [this gene product]: A0A8I5ZMQ8, Tfap2c [PAZAR, DoRothEA confidence D]

Target: Neu2
Identifier: A0A8I6A7R8